Tetrahydrofolate interconversion in Actibacterium naphthalenivorans

Class: One-carbon metabolism. Proteins placed by automatic annotation (unreviewed entries).

Member: glycine hydroxymethyltransferase (EC 2.1.2.1); D-alanine 2-hydroxymethyltransferase (EC 2.1.2.7). Genes: glyA (GGR17_000591, A0A840C6U7)
  (6R)-5,10-methylene-5,6,7,8-tetrahydrofolate + glycine + H2O = (6S)-5,6,7,8-tetrahydrofolate + L-serine [RHEA:15481]
  (6R)-5,10-methylene-5,6,7,8-tetrahydrofolate + D-alanine + H2O = 2-methylserine + (6S)-5,6,7,8-tetrahydrofolate [RHEA:10064]
Member: methylenetetrahydrofolate reductase (NADH) (EC 1.5.1.54); methylenetetrahydrofolate reductase [NAD(P)H] (EC 1.5.1.20). Genes: GGR17_000635 (A0A840C4X1)
  (6S)-5-methyl-5,6,7,8-tetrahydrofolate + NAD(+) = (6R)-5,10-methylene-5,6,7,8-tetrahydrofolate + NADH + H(+) [RHEA:19821]
Member: formate--tetrahydrofolate ligase (EC 6.3.4.3). Genes: fhs (GGR17_000386, A0A840C562)
  (6S)-5,6,7,8-tetrahydrofolate + formate + ATP = (6R)-10-formyltetrahydrofolate + ADP + phosphate [RHEA:20221]
Member: methylenetetrahydrofolate dehydrogenase (NADP(+)) (EC 1.5.1.5); methenyltetrahydrofolate cyclohydrolase (EC 3.5.4.9). Genes: folD (GGR17_000384, A0A840C6W5)
  (6R)-5,10-methylene-5,6,7,8-tetrahydrofolate + NADP(+) = (6R)-5,10-methenyltetrahydrofolate + NADPH [RHEA:22812]
  (6R)-5,10-methenyltetrahydrofolate + H2O = (6R)-10-formyltetrahydrofolate + H(+) [RHEA:23700]
